2591848.3 (emmamglass/ProbioticsAndWomensHealth): Fatty acid elongation
Organism: Tsukamurella sputi
26 reactions and 30 genes.
The model file names no subsystems; reactions are grouped by the subsystem or pathway that their identifiers have in BiGG, VMH, KEGG or MetaCyc, so a group may be only a fragment of its pathway.
Identifiers like fau:Fraau_0742 are KEGG genes, often of other species, which seem to stand in for this genome's matching genes.

reaction | equation | compartment | EC | gene rule | PMID
(3R)-3-Hydroxyacyl-CoA:NADP+ oxidoreductase | (R)-3-Hydroxyacyl-CoA + NADP <=> 3-Oxoacyl-CoA + NADPH + H+ | cytosol | 1.1.1.330, 1.1.1.36 | fau:Fraau_0742 | -
(3S)-3-Hydroxyacyl-CoA hydro-lyase | (S)-3-Hydroxyacyl-CoA <=> H2O + trans-2-Enoyl-CoA | cytosol | 4.2.1.-, 4.2.1.134, 4.2.1.17 | dex:HWD60_13890 | -
3-Hydroxyacyl-Coa Dehydrogenase (C16:0) | 3-Oxopalmitoyl-CoA + NADH + H+ <=> NAD + (S)-3-Hydroxyhexadecanoyl-CoA | cytosol | 1.1.1.211, 1.1.1.35 | sacg:FDZ84_32615 or tsm:ASU32_01915 or tsm:ASU32_23720 or cbw:RR42_s3042 | -
Enoyl-Coa Hydratase (C16:0) | (S)-3-Hydroxyhexadecanoyl-CoA <=> H2O + (2E)-Hexadecenoyl-CoA | cytosol | 4.2.1.17, 4.2.1.74 | tsm:ASU32_22320 or tsm:ASU32_05370 or dex:HWD60_13890 or tsm:ASU32_21730 or tsm:ASU32_01915 or tsm:ASU32_21805 or mgo:AFA91_12495 or tsm:ASU32_04610 or tsm:ASU32_23720 or tsm:ASU32_15795 or tsm:ASU32_21860 or tsm:ASU32_23730 or nfa:NFA_42890 | -
Hexadecanoyl-Coa:Nadp+ Trans-2-Oxidoreductase; | NADPH + H+ + (2E)-Hexadecenoyl-CoA <=> NADP + Palmitoyl-CoA | cytosol | 1.3.1.38, 1.3.1.8 | laq:GLA29479_948 | -
3-Hydroxyacyl-Coa Dehydrogenase (C10:0) | 3-Oxodecanoyl-CoA + NADH + H+ <=> NAD + (S)-Hydroxydecanoyl-CoA | cytosol | 1.1.1.211, 1.1.1.35 | sacg:FDZ84_32615 or cbw:RR42_s3042 | -
Enoyl-Coa Hydratase (C10:0) | (S)-Hydroxydecanoyl-CoA <=> H2O + (2E)-Decenoyl-CoA | cytosol | 4.2.1.17, 4.2.1.74 | tsm:ASU32_22320 or tsm:ASU32_05370 or dex:HWD60_13890 or tsm:ASU32_21730 or tsm:ASU32_01915 or tsm:ASU32_21805 or mgo:AFA91_12495 or tsm:ASU32_04610 or tsm:ASU32_23720 or tsm:ASU32_15795 or tsm:ASU32_21860 or tsm:ASU32_23730 or nfa:NFA_42890 | -
Trans-Dec-2-Enoyl-Coa Reductase | NADPH + H+ + (2E)-Decenoyl-CoA <=> NADP + Decanoyl-CoA | cytosol | 1.3.1.38, 1.3.1.8 | laq:GLA29479_948 | -
3-ketoacyl-CoA thiolase | CoA + 3-Oxododecanoyl-CoA <=> Acetyl-CoA + Decanoyl-CoA | cytosol | 2.3.1.16 | tsm:ASU32_23230 or src:M271_13065 | -
Acetyl-Coa C-Acyltransferase, Putative / 3-Ketoacyl-Coa Thiolase, Putative | Butyryl-CoA + Acetyl-CoA <=> 3-Oxohexanoyl-CoA + CoA | cytosol | 2.3.1.16, 2.3.1.9 | tsm:ASU32_21750 or abf:AMK58_22500 or tsm:ASU32_21785 or tsm:ASU32_01910 or tsm:ASU32_23715 or aab:A4R43_07105 or tsm:ASU32_09970 or tsm:ASU32_07140 or tsm:ASU32_21835 or tsm:ASU32_02320 or tsm:ASU32_23230 or src:M271_13065 or barc:AOA65_0022 | -
3-Hydroxyacyl-Coa Dehydrogenase (C6:0) | NADH + H+ + 3-Oxohexanoyl-CoA <=> NAD + (S)-Hydroxyhexanoyl-CoA | cytosol | 1.1.1.211, 1.1.1.35 | sacg:FDZ84_32615 or tsm:ASU32_01915 or tsm:ASU32_23720 or cbw:RR42_s3042 | -
Enoyl-Coa Hydratase (C6:0) | (S)-Hydroxyhexanoyl-CoA <=> H2O + (2E)-Hexenoyl-CoA | cytosol | 4.2.1.-, 4.2.1.17, 4.2.1.74 | tsm:ASU32_22320 or tsm:ASU32_05370 or dex:HWD60_13890 or tsm:ASU32_21730 or tsm:ASU32_01915 or tsm:ASU32_21805 or mgo:AFA91_12495 or tsm:ASU32_04610 or tsm:ASU32_23720 or tsm:ASU32_15795 or tsm:ASU32_21860 or tsm:ASU32_23730 or nfa:NFA_42890 | -
Trans-Hex-2-Enoyl-Coa Reductase | NADPH + H+ + (2E)-Hexenoyl-CoA <=> NADP + Hexanoyl-CoA | cytosol | 1.3.1.38, 1.3.1.8 | laq:GLA29479_948 | -
Acetyl-Coa C-Acyltransferase, Putative / 3-Ketoacyl-Coa Thiolase, Putative | Acetyl-CoA + Hexanoyl-CoA <=> CoA + 3-Oxooctanoyl-CoA | cytosol | 2.3.1.16 | tsm:ASU32_23230 or src:M271_13065 | -
3-Hydroxyacyl-Coa Dehydrogenase (C8:0) | 3-Oxooctanoyl-CoA + NADH + H+ <=> NAD + (S)-Hydroxyoctanoyl-CoA | cytosol | 1.1.1.211, 1.1.1.35 | sacg:FDZ84_32615 or tsm:ASU32_01915 or tsm:ASU32_23720 or cbw:RR42_s3042 | -
Enoyl-Coa Hydratase (C8:0) | (S)-Hydroxyoctanoyl-CoA <=> H2O + (2E)-Octenoyl-CoA | cytosol | 4.2.1.17, 4.2.1.74 | tsm:ASU32_22320 or tsm:ASU32_05370 or dex:HWD60_13890 or tsm:ASU32_21730 or tsm:ASU32_01915 or tsm:ASU32_21805 or mgo:AFA91_12495 or tsm:ASU32_04610 or tsm:ASU32_23720 or tsm:ASU32_15795 or tsm:ASU32_21860 or tsm:ASU32_23730 or nfa:NFA_42890 | -
Trans-Oct-2-Enoyl-Coa Reductase | NADPH + H+ + (2E)-Octenoyl-CoA <=> NADP + Octanoyl-CoA | cytosol | 1.3.1.38, 1.3.1.8 | laq:GLA29479_948 | -
3-ketoacyl-CoA thiolase | CoA + 3-Oxodecanoyl-CoA <=> Acetyl-CoA + Octanoyl-CoA | cytosol | 2.3.1.16 | tsm:ASU32_23230 or src:M271_13065 | -
3-ketoacyl-CoA thiolase | CoA + 3-Oxopalmitoyl-CoA <=> Acetyl-CoA + Myristoyl-CoA | cytosol | 2.3.1.155, 2.3.1.16 | tsm:ASU32_23230 or src:M271_13065 | -
3-ketoacyl-CoA thiolase | CoA + 3-Oxotetradecanoyl-CoA <=> Acetyl-CoA + Lauroyl-CoA | cytosol | 2.3.1.16 | tsm:ASU32_23230 or src:M271_13065 | -
NADPH-dependent trans-2-enoyl-CoA reductase | NADP + Lauroyl-CoA <=> NADPH + H+ + (2E)-Dodecenoyl-CoA | cytosol | 1.3.1.38, 1.3.1.8 | laq:GLA29479_948 | -
Enoyl-Coa Hydratase (C12:0) | (S)-3-Hydroxydodecanoyl-CoA <=> H2O + (2E)-Dodecenoyl-CoA | cytosol | 4.2.1.17, 4.2.1.74 | tsm:ASU32_22320 or tsm:ASU32_05370 or dex:HWD60_13890 or tsm:ASU32_21730 or tsm:ASU32_01915 or tsm:ASU32_21805 or mgo:AFA91_12495 or tsm:ASU32_04610 or tsm:ASU32_23720 or tsm:ASU32_15795 or tsm:ASU32_21860 or tsm:ASU32_23730 or nfa:NFA_42890 | -
Trans-Tetradec-2-Enoyl-Coa Reductase | NADPH + H+ + (2E)-Tetradecenoyl-CoA <=> NADP + Myristoyl-CoA | cytosol | 1.3.1.38, 1.3.1.8 | laq:GLA29479_948 | -
3-Hydroxyacyl-Coa Dehydrogenase (C12:0) | 3-Oxododecanoyl-CoA + NADH + H+ <=> NAD + (S)-3-Hydroxydodecanoyl-CoA | cytosol | 1.1.1.211, 1.1.1.35 | sacg:FDZ84_32615 or tsm:ASU32_01915 or tsm:ASU32_23720 or cbw:RR42_s3042 | -
3-Hydroxyacyl-Coa Dehydrogenase (C14:0) | 3-Oxotetradecanoyl-CoA + NADH + H+ <=> NAD + (S)-3-Hydroxytetradecanoyl-CoA | cytosol | 1.1.1.211, 1.1.1.35 | sacg:FDZ84_32615 or tsm:ASU32_01915 or tsm:ASU32_23720 or cbw:RR42_s3042 | -
Enoyl-Coa Hydratase (C14:0) | (S)-3-Hydroxytetradecanoyl-CoA <=> H2O + (2E)-Tetradecenoyl-CoA | cytosol | 4.2.1.17, 4.2.1.74 | tsm:ASU32_22320 or tsm:ASU32_05370 or dex:HWD60_13890 or tsm:ASU32_21730 or tsm:ASU32_01915 or tsm:ASU32_21805 or mgo:AFA91_12495 or tsm:ASU32_04610 or tsm:ASU32_23720 or tsm:ASU32_15795 or tsm:ASU32_21860 or tsm:ASU32_23730 or nfa:NFA_42890 | -

Genes: tsm:ASU32_21750, abf:AMK58_22500, tsm:ASU32_21785, tsm:ASU32_01910, tsm:ASU32_23715, aab:A4R43_07105, tsm:ASU32_09970, tsm:ASU32_07140, tsm:ASU32_21835, tsm:ASU32_02320, tsm:ASU32_23230, src:M271_13065, barc:AOA65_0022, tsm:ASU32_22320, tsm:ASU32_05370, dex:HWD60_13890, tsm:ASU32_21730, tsm:ASU32_01915, tsm:ASU32_21805, mgo:AFA91_12495, tsm:ASU32_04610, tsm:ASU32_23720, tsm:ASU32_15795, tsm:ASU32_21860, tsm:ASU32_23730, nfa:NFA_42890, fau:Fraau_0742, sacg:FDZ84_32615, cbw:RR42_s3042, laq:GLA29479_948